Glycerol degradation via glycerol kinase pathway in Aquipseudomonas alcaligenes NBRC 14159

Class: Polyol metabolism. Proteins placed by automatic annotation (unreviewed entries).

Sub-pathway: sn-glycerol 3-phosphate from glycerol
Step 1 of 1: glycerol kinase (EC 2.7.1.30). Genes: glpK (PA6_029_00030, U3B1U4)
  glycerol + ATP = sn-glycerol 3-phosphate + ADP + H(+) [RHEA:21644]
